One subsystem of EMBL GEMs Spirosoma rigui KCTC 12531, a genome-scale metabolic model of Spirosoma rigui KCTC 12531: 3 reactions and 5 genes.
The model file names no subsystems; reactions are grouped by the subsystem or pathway that their identifiers have in BiGG, VMH, KEGG or MetaCyc, so a group may be only a fragment of its pathway.

reaction | equation | compartment | EC | gene rule | PMID
Deoxycytidine kinase | ATP + Deoxycytidine -> ADP + DCMP + H+ | cytosol | 2.7.1.145, 2.7.1.213, 2.7.1.74 | B5M14_RS18335 [WP_080240302_1] | -
Phosphoribosylformylglycinamidine synthase | ATP + N2-Formyl-N1-(5-phospho-D-ribosyl)glycinamide + L-Glutamine + H2O -> ADP + 2-(Formamido)-N1-(5-phospho-D-ribosyl)acetamidine + L-Glutamate + 2 H+ + Phosphate | cytosol | 6.3.5.3 | purQ [WP_080238800_1] and purL [WP_080240052_1] and purS [WP_080241021_1] | -
Phosphoribosylaminoimidazole synthetase | ATP + 2-(Formamido)-N1-(5-phospho-D-ribosyl)acetamidine -> ADP + 5-amino-1-(5-phospho-D-ribosyl)imidazole + H+ + Phosphate | cytosol | 6.3.3.1 | B5M14_RS02185 [WP_080237172_1] | -

Subsystem: Nucleotides and nucleic acids